Organism: Mycobacterium intracellulare ATCC 13950. Proteins placed by automatic annotation (unreviewed entries).

Sub-pathway: GDP-L-fucose from GDP-alpha-D-mannose
Step 2 of 2: GDP-L-fucose synthase (EC 1.1.1.271). Genes: fcl (OCU_30890, H8IRI7)
  GDP-beta-L-fucose + NADP(+) = GDP-4-dehydro-alpha-D-rhamnose + NADPH + H(+) [RHEA:18885]

Pathway: GDP-L-fucose biosynthesis via de novo pathway (nucleotide-sugar biosynthesis) in Mycobacterium intracellulare ATCC 13950.
